# Glycerophospholipid metabolism - Methylosinus trichosporium
KEGG pathway mtw00564
Organism: Methylosinus trichosporium (Prokaryotes > Bacteria > Alphaproteobacteria > Methylosinus)
Genes are placed on KEGG's reference pathway by orthology. The organism may not use every step.
Class: Metabolism > Lipid metabolism

[Phosphatidylcholine (PC) biosynthesis, PE => PC (module M00091, complete in this genome)]
1. Phosphatidylethanolamine => Phosphatidyl-N-methylethanolamine. S-Adenosyl-L-methionine + Phosphatidylethanolamine <=> S-Adenosyl-L-homocysteine + Phosphatidyl-N-methylethanolamine (R02056, EC 2.1.1.17). Catalysed by phosphatidylethanolamine/phosphatidyl-N-methylethanolamine N-methyltransferase: CQW49_06905, CQW49_20555.
2. Phosphatidyl-N-methylethanolamine => Phosphatidyl-N-dimethylethanolamine. S-Adenosyl-L-methionine + Phosphatidyl-N-methylethanolamine <=> S-Adenosyl-L-homocysteine + Phosphatidyl-N-dimethylethanolamine (R03424, EC 2.1.1.71). Catalysed by phosphatidylethanolamine/phosphatidyl-N-methylethanolamine N-methyltransferase: CQW49_06905, CQW49_20555.
3. Phosphatidyl-N-dimethylethanolamine => Phosphatidylcholine. S-Adenosyl-L-methionine + Phosphatidyl-N-dimethylethanolamine <=> S-Adenosyl-L-homocysteine + Phosphatidylcholine (R01320, EC 2.1.1.71). Catalysed by phosphatidylethanolamine/phosphatidyl-N-methylethanolamine N-methyltransferase: CQW49_06905, CQW49_20555.

[Phosphatidylethanolamine (PE) biosynthesis, PA => PS => PE (module M00093, complete in this genome)]
1. Phosphatidate => CDP-diacylglycerol. CTP + Phosphatidate <=> Diphosphate + CDP-diacylglycerol (R01799, EC 2.7.7.41). Catalysed by phosphatidate cytidylyltransferase: CQW49_00450.
2. CDP-diacylglycerol => Phosphatidylserine. CDP-diacylglycerol + L-Serine <=> CMP + Phosphatidylserine (R01800, EC 2.7.8.8). Catalysed by CDP-diacylglycerol---serine O-phosphatidyltransferase: pssA (CQW49_03330).
3. Phosphatidylserine => Phosphatidylethanolamine. Phosphatidylserine <=> Phosphatidylethanolamine + CO2 (R02055, EC 4.1.1.65). Catalysed by phosphatidylserine decarboxylase: CQW49_03325.

[Further reactions]
- Phosphatidylcholine => Choline phosphate + 1,2-Diacyl-sn-glycerol. Phosphatidylcholine + H2O <=> 1,2-Diacyl-sn-glycerol + Choline phosphate (R01312, EC 3.1.4.3). Catalysed by phospholipase C: CQW49_04785.
- sn-Glycerol 3-phosphate <=> Glycerone phosphate. sn-Glycerol 3-phosphate + NAD+ <=> Glycerone phosphate + NADH + H+ (R00842, EC 1.1.1.94). Catalysed by glycerol-3-phosphate dehydrogenase (NAD(P)+): CQW49_11600.
- 1-Acyl-sn-glycerol 3-phosphate => Phosphatidate. Phosphatidate + CoA <=> 1-Acyl-sn-glycerol 3-phosphate + Acyl-CoA (R02241, EC 2.3.1.51). Catalysed by 1-acyl-sn-glycerol-3-phosphate acyltransferase: CQW49_01980.
- sn-Glycerol 3-phosphate <=> Glycerone phosphate. sn-Glycerol 3-phosphate + NADP+ <=> Glycerone phosphate + NADPH + H+ (R00844, EC 1.1.1.94). Catalysed by glycerol-3-phosphate dehydrogenase (NAD(P)+): CQW49_11600.
- sn-Glycerol 3-phosphate <=> Glycerone phosphate. sn-Glycerol 3-phosphate + FAD <=> Glycerone phosphate + FADH2 (R00848, EC 1.1.5.3). Catalysed by glycerol-3-phosphate dehydrogenase: CQW49_10930; glycerol-3-phosphate dehydrogenase subunit C: CQW49_08985, CQW49_06335.
- sn-Glycerol 3-phosphate => 1-Acyl-sn-glycerol 3-phosphate. Acyl phosphate + sn-Glycerol 3-phosphate <=> 1-Acyl-sn-glycerol 3-phosphate + Orthophosphate (R12241, EC 2.3.1.275). Catalysed by acyl phosphate:glycerol-3-phosphate acyltransferase: plsY (CQW49_01070).
- Phosphatidylethanolamine => Ethanolamine phosphate + 1,2-Diacyl-sn-glycerol. Phosphatidylethanolamine + H2O <=> 1,2-Diacyl-sn-glycerol + Ethanolamine phosphate (R02052, EC 3.1.4.3). Catalysed by phospholipase C: CQW49_04785.
- 2-Acyl-sn-glycero-3-phosphoethanolamine => Phosphatidylethanolamine. Acyl-[acyl-carrier protein] + 2-Acyl-sn-glycero-3-phosphoethanolamine <=> Acyl-carrier protein + Phosphatidylethanolamine (R04864, EC 2.3.1.40). Catalysed by acyl-[acyl-carrier-protein]-phospholipid O-acyltransferase / long-chain-fatty-acid--[acyl-carrier-protein] ligase: CQW49_12415.
- CDP-diacylglycerol => Phosphatidylglycerophosphate. CDP-diacylglycerol + sn-Glycerol 3-phosphate <=> CMP + Phosphatidylglycerophosphate (R01801, EC 2.7.8.5). Catalysed by CDP-diacylglycerol---glycerol-3-phosphate 3-phosphatidyltransferase: pgsA (CQW49_03695).
- Phosphatidylglycerol => 1,2-Diacyl-sn-glycerol + 1,2-Diacyl-sn-glycerol. Phosphatidylglycerol + H2O <=> 1,2-Diacyl-sn-glycerol + sn-Glycerol 3-phosphate (R02027, EC 3.1.4.3). Catalysed by phospholipase C: CQW49_04785.
- CDP-diacylglycerol + Phosphatidylglycerol => Cardiolipin. Phosphatidylglycerol + CDP-diacylglycerol <=> Cardiolipin + CMP (R02030, EC 2.7.8.41). Catalysed by cardiolipin synthase (CMP-forming): CQW49_02865.

[Other genes on the map]
- CQW49_20340: alpha/beta hydrolase [K01048; EC 3.1.1.5]

[Modules complete in this genome]
- Phosphatidylcholine (PC) biosynthesis, PE => PC (M00091)
- Phosphatidylethanolamine (PE) biosynthesis, PA => PS => PE (M00093)
